One subsystem of AGORA2 Clostridium celatum DSM 1785, a genome-scale metabolic model of Clostridium celatum DSM 1785, version 2.01: 8 reactions and 11 genes.

1. Formate Dehydrogenase, EC 1.2.1.2
   Formate + NAD+ => CO2 + NADH  (cytosol)
   Genes: g.32222.CDS.2120

2. Glycoaldehyde:CO2 ligase, EC 4.1.1.40
   CO2 + glycolaldehyde => H+ + 3-hydroxypyruvate  (cytosol)
   Genes: g.32222.CDS.2686 or g.32222.CDS.2547

3. Glyoxylate Oxidase
   glyoxylate + H2O + NAD+ => 2 H+ + NADH + oxalate(2-)  (cytosol)
   Genes: g.32222.CDS.607 or g.32222.CDS.462

4. Phosphoglycolate Phosphatase, EC 3.1.3.18
   2-phosphonatoglycolate(3-) + H2O => glycolate + phosphate  (cytosol)
   Genes: g.32222.CDS.1821 or g.32222.CDS.2476

5. L(+)-tartrate dehydratase, EC 4.2.1.32
   L-tartrate => H2O + Oxaloacetate  (cytosol)
   Genes: ((g.32222.CDS.1397)) or ((g.32222.CDS.1042))

6. tartronate semialdehyde reductase irreversible
   2-Hydroxy-3-oxopropanoate + H+ + NADH => D-glycerate + NAD+  (cytosol)
   Genes: ((g.32222.CDS.2045)) or ((g.32222.CDS.2045))

7. Glycerate Kinase, EC 2.7.1.165, 2.7.1.31
   ATP + D-glycerate => D-Glycerate 2-phosphate + ADP + H+  (cytosol)
   Genes: g.32222.CDS.2824

8. tartronate semialdehyde reductase, NADP, EC 1.1.1.60
   2-Hydroxy-3-oxopropanoate + H+ + NADPH <=> D-glycerate + NADP+  (cytosol)
   Genes: ((g.32222.CDS.2045)) or ((g.32222.CDS.2045))

Genes: g.32222.CDS.2120, g.32222.CDS.2686, g.32222.CDS.2547, g.32222.CDS.607, g.32222.CDS.462, g.32222.CDS.2824, g.32222.CDS.1821, g.32222.CDS.2476, g.32222.CDS.1397, g.32222.CDS.1042, g.32222.CDS.2045

Subsystem: Glyoxylate and dicarboxylate metabolism